L-lysine biosynthesis via AAA pathway in Maribacter stanieri

Class: Amino-acid biosynthesis. Proteins placed by automatic annotation (unreviewed entries).

Sub-pathway: L-lysine from L-alpha-aminoadipate (fungal route)
Step 3 of 3: saccharopine dehydrogenase (NAD(+), L-lysine-forming) (EC 1.5.1.7). Genes: SAMN04488010_1589 (A0A1I6IEW1)
  L-saccharopine + NAD(+) + H2O = L-lysine + 2-oxoglutarate + NADH + H(+) [RHEA:12440]
